Gut microbiome atlas model msp_1743: Glycerophospholipid metabolism
Organism: unclassified Christensenellaceae-Catabacteriaceae (metagenomic species pangenome msp_1743)
6 reactions.
The model file names no subsystems; reactions are grouped by the subsystem or pathway that their identifiers have in BiGG, VMH, KEGG or MetaCyc, so a group may be only a fragment of its pathway.

1. sn-Glycerol-3-phosphate:NADP+ 2-oxidoreductase, EC 1.1.1.261, 1.1.1.94
   NADPH + H+ + Glycerone-phosphate => NADP + Glycerol-3-phosphate  (cytosol)

2. CDPdiacylglycerol:sn-glycerol-3-phosphate 3-phosphatidyltransferase, EC 2.7.8.5
   Glycerol-3-phosphate + CDP-diacylglycerol => CMP + Phosphatidylglycerophosphate  (cytosol)

3. sn-Glycero-3-phosphocholine glycerophosphohydrolase, EC 3.1.4.2, 3.1.4.46
   H2O + Glycerophosphocholine => Glycerol-3-phosphate + Choline  (cytosol)

4. sn-Glycero-3-phosphoethanolamine glycerophosphohydrolase, EC 3.1.4.2, 3.1.4.46
   H2O + Glycerophosphoethanolamine => Glycerol-3-phosphate + Aminoethanol  (cytosol)

5. rxn06081, EC 2.7.8.-
   CDP-diacylglycerol + Phosphatidylglycerol => CMP + Cardiolipin  (cytosol)

6. rxn06233, EC 1.1.1.101
   NADPH + H+ + Acylglycerone phosphate => NADP + 1-Acyl-sn-glycerol 3-phosphate  (cytosol)